Acetyl-CoA biosynthesis in Lacibacter cauensis

Class: Metabolic intermediate biosynthesis. Proteins placed by automatic annotation (unreviewed entries).

Sub-pathway: acetyl-CoA from acetate
Step 1 of 2: acetate kinase (EC 2.7.2.1). Genes: ackA (IQ13_3275, A0A562SIL1)
  acetate + ATP = acetyl phosphate + ADP [RHEA:11352]
Step 2 of 2: phosphate acetyltransferase (EC 2.3.1.8). Genes: IQ13_3276 (A0A562SH40)
  acetyl-CoA + phosphate = acetyl phosphate + CoA [RHEA:19521]
